Cell cycle organisation > mitosis and meiosis > metaphase to anaphase transition > Anaphase-Promoting Complex/Cyclosome (APC/C)-dependent ubiquitination > APC/C E3 ubiquitin protein ligase complex > platform subcomplex
Elaeis guineensis, MapMan bin assignment (PLAZA 5.0)

Identifier: 13.3.3.1.1.1
Parent bin: Cell cycle organisation > mitosis and meiosis > metaphase to anaphase transition > Anaphase-Promoting Complex/Cyclosome (APC/C)-dependent ubiquitination > APC/C E3 ubiquitin protein ligase complex
Child terms with annotated genes: Cell cycle organisation > mitosis and meiosis > metaphase to anaphase transition > Anaphase-Promoting Complex/Cyclosome (APC/C)-dependent ubiquitination > APC/C E3 ubiquitin protein ligase complex > platform subcomplex > component APC1 (1); Cell cycle organisation > mitosis and meiosis > metaphase to anaphase transition > Anaphase-Promoting Complex/Cyclosome (APC/C)-dependent ubiquitination > APC/C E3 ubiquitin protein ligase complex > platform subcomplex > component APC4 (1)

Cell cycle organisation > mitosis and meiosis > metaphase to anaphase transition > Anaphase-Promoting Complex/Cyclosome (APC/C)-dependent ubiquitination > APC/C E3 ubiquitin protein ligase complex > platform subcomplex > component APC1 (1):
- p5.00_sc00121_p0026

Cell cycle organisation > mitosis and meiosis > metaphase to anaphase transition > Anaphase-Promoting Complex/Cyclosome (APC/C)-dependent ubiquitination > APC/C E3 ubiquitin protein ligase complex > platform subcomplex > component APC4 (1):
p5.00_sc00148_p0021
